Carbohydrates and related molecules in Psychroserpens mesophilus JCM 13413
Subsystem of EMBL GEMs Psychroserpens mesophilus JCM 13413, a genome-scale metabolic model of Psychroserpens mesophilus JCM 13413. It holds 4 reactions and 2 genes.
The model file names no subsystems; reactions are grouped by the subsystem or pathway that their identifiers have in BiGG, VMH, KEGG or MetaCyc, so a group may be only a fragment of its pathway.

- H2O + Nicotinamide adenine dinucleotide + Propanal -> 2 H+ + Nicotinamide adenine dinucleotide - reduced + Propionate (n-C3:0) in the cytosol. Aldehyde dehydrogenase  propanal  NAD, encoded by WP_040249874.1.
- H2O + Formamide -> Formate + Ammonium in the cytosol. FORAMD (EC 3.5.1.49), no gene assigned.
- ATP + 2-Inosose -> ADP + Dihydroxyacetone phosphate + 2 H+ + Malonate semialdehyde in the cytosol. Inositol catabolic reactions  lumped, no gene assigned.
- Beta D glucose 6 phosphate <-> Beta D Glucose 1 phosphate in the cytosol. B phosphoglucomutase (EC 5.4.2.6), encoded by WP_052461011.1.

Genes: WP_040249874.1, WP_052461011.1